# Propanoate metabolism - Treponema brennaborense
KEGG pathway tbe00640
Organism: Treponema brennaborense (Prokaryotes > Bacteria > Spirochaetota > Treponema)
The steps and any description are KEGG's general ones. This genome's genes are matched to them by orthology.
Only part of this genome's gene assignments is listed here.
Class: Metabolism > Carbohydrate metabolism

## Reactions
- Oxaloacetate + Propanoyl-CoA <=> 2-Methylcitrate. 2-Methylcitrate + CoA <=> Propanoyl-CoA + Oxaloacetate + H2O (R00931, EC 2.3.3.5). Catalysed by 2-methylcitrate synthase: Trebr_0113, Trebr_1712.
- Propanoyl-CoA <=> Propionyladenylate. Propionyladenylate + CoA <=> AMP + Propanoyl-CoA (R00926, EC 6.2.1.1). Catalysed by acetyl-CoA synthetase: Trebr_2154.
- Propionyladenylate <=> Propanoate. ATP + Propanoate <=> Diphosphate + Propionyladenylate (R01354, EC 6.2.1.1). Catalysed by acetyl-CoA synthetase: Trebr_2154.
- Propanoyl phosphate <=> Propanoyl-CoA. Propanoyl-CoA + Orthophosphate <=> Propanoyl phosphate + CoA (R00921, EC 2.3.1.8). Catalysed by phosphate acetyltransferase: Trebr_1746.
- Propanoate <=> Propanoyl phosphate. ATP + Propanoate <=> ADP + Propanoyl phosphate (R01353, EC 2.7.2.1). Catalysed by acetate kinase: Trebr_2083.
- 2-Hydroxybutanoic acid <=> 2-Oxobutanoate. 2-Hydroxybutanoic acid + NAD+ <=> 2-Oxobutanoate + NADH + H+ (R01000, EC 1.1.1.27). Catalysed by L-lactate dehydrogenase: Trebr_0251, Trebr_2038.
